NAD(+) biosynthesis in Aphanothece hegewaldii CCALA 016

Class: Cofactor biosynthesis. Proteins placed by automatic annotation (unreviewed entries).

Sub-pathway: iminoaspartate from L-aspartate (oxidase route)
Step 1 of 1: L-aspartate oxidase (EC 1.4.3.16). Genes: nadB (C7H19_08320, A0A2T1M010)
  L-aspartate + O2 = iminosuccinate + H2O2 [RHEA:25876]

Sub-pathway: nicotinate D-ribonucleotide from nicotinate
Step 1 of 1: nicotinate phosphoribosyltransferase (EC 6.3.4.21). Genes: C7H19_00385 (A0A2T1M363)
  5-phospho-alpha-D-ribose 1-diphosphate + nicotinate + ATP + H2O = nicotinate beta-D-ribonucleotide + ADP + phosphate + diphosphate [RHEA:36163]

Sub-pathway: quinolinate from iminoaspartate
Step 1 of 1: quinolinate synthase (EC 2.5.1.72). Genes: nadA (C7H19_16410, A0A2T1LVE4)
  iminosuccinate + dihydroxyacetone phosphate = quinolinate + phosphate + 2 H2O + H(+) [RHEA:25888]

Sub-pathway: nicotinate D-ribonucleotide from quinolinate
Step 1 of 1: nicotinate-nucleotide diphosphorylase (carboxylating) (EC 2.4.2.19). Genes: C7H19_24175 (A0A2T1LQS8)
  nicotinate beta-D-ribonucleotide + CO2 + diphosphate = quinolinate + 5-phospho-alpha-D-ribose 1-diphosphate + 2 H(+) [RHEA:12733]

Sub-pathway: deamido-NAD(+) from nicotinate D-ribonucleotide
Step 1 of 1: nicotinate-nucleotide adenylyltransferase (EC 2.7.7.18). Genes: C7H19_00390 (A0A2T1M373)
  nicotinate beta-D-ribonucleotide + ATP + H(+) = deamido-NAD(+) + diphosphate [RHEA:22860]

Sub-pathway: NAD(+) from deamido-NAD(+) (L-Gln route)
Step 1 of 1: NAD(+) synthase (glutamine-hydrolyzing) (EC 6.3.5.1). Genes: nadE (C7H19_00400, A0A2T1M365)
  deamido-NAD(+) + L-glutamine + ATP + H2O = L-glutamate + AMP + diphosphate + NAD(+) + H(+) [RHEA:24384]
